# VIPR1
Organism: Callithrix jacchus

Ligands in cell-cell communication lists:
1. ADCYAP1: listed by ConnectomeDB2025; inferred from the human pair; PMID 11897681, 16930633, 8791009, 9928018
2. SCT: listed by ConnectomeDB2025; inferred from the human pair; PMID 12133828, 9437714
3. VIP: listed by ConnectomeDB2025; inferred from the human pair; PMID 10801840, 11027527, 11931347, 15247290, 16930633, 8074647, 8390245, 8791009, 9152366, 9437714, 9454823, 9726637, 9928018